Pathway: Glycerophospholipid metabolism - Snodgrassella communis
KEGG pathway scom00564
Organism: Snodgrassella communis (Prokaryotes > Bacteria > Betaproteobacteria > Snodgrassella)
Derived from the reference map by orthology, which does not show that the pathway is active here.
Only part of this genome's gene assignments is listed here.
Class: Metabolism > Lipid metabolism

Phosphatidylethanolamine (PE) biosynthesis, PA => PS => PE (module M00093, complete in this genome)
1) Phosphatidate => CDP-diacylglycerol. CTP + Phosphatidate <=> Diphosphate + CDP-diacylglycerol (R01799, EC 2.7.7.41). Catalysed by phosphatidate cytidylyltransferase: PYG29_00970.
2) CDP-diacylglycerol => Phosphatidylserine. CDP-diacylglycerol + L-Serine <=> CMP + Phosphatidylserine (R01800, EC 2.7.8.8). Catalysed by CDP-diacylglycerol---serine O-phosphatidyltransferase: pssA (PYG29_03950).
3) Phosphatidylserine => Phosphatidylethanolamine. Phosphatidylserine <=> Phosphatidylethanolamine + CO2 (R02055, EC 4.1.1.65). Catalysed by phosphatidylserine decarboxylase: PYG29_03940.

Further reactions
1,2-Diacyl-sn-glycerol => Phosphatidate. ATP + 1,2-Diacyl-sn-glycerol <=> ADP + Phosphatidate (R02240, EC 2.7.1.107). Catalysed by diacylglycerol kinase (ATP): PYG29_07875.
sn-Glycerol 3-phosphate <=> Glycerone phosphate. sn-Glycerol 3-phosphate + NAD+ <=> Glycerone phosphate + NADH + H+ (R00842, EC 1.1.1.94). Catalysed by glycerol-3-phosphate dehydrogenase (NAD(P)+): PYG29_09935.
1-Acyl-sn-glycerol 3-phosphate => Phosphatidate. Phosphatidate + CoA <=> 1-Acyl-sn-glycerol 3-phosphate + Acyl-CoA (R02241, EC 2.3.1.51). Catalysed by 1-acyl-sn-glycerol-3-phosphate acyltransferase: PYG29_05865, PYG29_05915.
sn-Glycerol 3-phosphate <=> Glycerone phosphate. sn-Glycerol 3-phosphate + NADP+ <=> Glycerone phosphate + NADPH + H+ (R00844, EC 1.1.1.94). Catalysed by glycerol-3-phosphate dehydrogenase (NAD(P)+): PYG29_09935.
sn-Glycerol 3-phosphate => 1-Acyl-sn-glycerol 3-phosphate. Acyl phosphate + sn-Glycerol 3-phosphate <=> 1-Acyl-sn-glycerol 3-phosphate + Orthophosphate (R12241, EC 2.3.1.275). Catalysed by acyl phosphate:glycerol-3-phosphate acyltransferase: plsY (PYG29_09285).
CDP-diacylglycerol => Phosphatidylglycerophosphate. CDP-diacylglycerol + sn-Glycerol 3-phosphate <=> CMP + Phosphatidylglycerophosphate (R01801, EC 2.7.8.5). Catalysed by CDP-diacylglycerol---glycerol-3-phosphate 3-phosphatidyltransferase: pgsA (PYG29_04735).
Phosphatidylglycerophosphate => Phosphatidylglycerol. Phosphatidylglycerophosphate + H2O <=> Phosphatidylglycerol + Orthophosphate (R02029, EC 3.1.3.27). Catalysed by phosphatidylglycerophosphatase A: PYG29_00600.
Phosphatidylglycerol => Cardiolipin. 2 Phosphatidylglycerol <=> Cardiolipin + Glycerol (R07390, EC 2.7.8.-). Catalysed by cardiolipin synthase A/B: cls (PYG29_04670).

Modules complete in this genome
Phosphatidylethanolamine (PE) biosynthesis, PA => PS => PE (M00093)
